A KEGG organism pathway
Organism: Methylomicrobium lacus (Prokaryotes > Bacteria > other Gammaproteobacteria > Methylomicrobium)
Derived from the reference map by orthology, which does not show that the pathway is active here.
Only part of this genome's gene assignments is listed here.

Genes
- rpoB (ACEPPP_13480): DNA-directed RNA polymerase subunit beta [K03043; EC 2.7.7.6]
- rpoC (ACEPPP_13485): DNA-directed RNA polymerase subunit beta' [K03046; EC 2.7.7.6]
- rpoZ (ACEPPP_00835): DNA-directed RNA polymerase subunit omega [K03060; EC 2.7.7.6]

The pathway described above: RNA polymerase - Methylomicrobium lacus
KEGG pathway mlau03020
Class: Genetic Information Processing > Transcription
